Organism: Oryza alta
Source: MapMan bin assignment (PLAZA 5.0)

Proton:monovalent cation antiporter (33):
GWHGAZTO035445, GWHGAZTO046471, GWHGAZTO065440, GWHGAZTO073222, GWHGAZTO084361, GWHGAZTO093374, GWHGAZTO032430, GWHGAZTO096259, GWHGAZTO083468, GWHGAZTO021609, GWHGAZTO035338, GWHGAZTO067881, GWHGAZTO084258, GWHGAZTO015908, GWHGAZTO062463, GWHGAZTO081485, GWHGAZTO013341, GWHGAZTO052553, GWHGAZTO049688, GWHGAZTO005674, GWHGAZTO010227, GWHGAZTO044165, GWHGAZTO077310, GWHGAZTO057998, GWHGAZTO027429,
GWHGAZTO067728, GWHGAZTO082722, GWHGAZTO035337, GWHGAZTO034560, GWHGAZTO016095, GWHGAZTO033705, GWHGAZTO010226, GWHGAZTO010117

Proton:potassium cation antiporter (9):
GWHGAZTO000283, GWHGAZTO015919, GWHGAZTO021918, GWHGAZTO021919, GWHGAZTO032178, GWHGAZTO039321, GWHGAZTO046138, GWHGAZTO067739, GWHGAZTO088035

MapMan bin: Solute transport > carrier-mediated transport > CPA superfamily > CPA-2 family
Identifier: 24.2.8.2
Parent bin: Solute transport > carrier-mediated transport > CPA superfamily
Child terms with annotated genes: Solute transport > carrier-mediated transport > CPA superfamily > CPA-2 family > proton:monovalent cation antiporter (CHX) (33); Solute transport > carrier-mediated transport > CPA superfamily > CPA-2 family > proton:potassium cation antiporter (KEA) (9)
